# Biosynthesis of various plant secondary metabolites - Betaproteobacteria bacterium GR16-43
KEGG pathway beba00999
Organism: Betaproteobacteria bacterium GR16-43 (Prokaryotes > Bacteria > Betaproteobacteria > unclassified Betaproteobacteria)
Derived from the reference map by orthology, which does not show that the pathway is active here.
Class: Metabolism > Biosynthesis of other secondary metabolites

[Reactions]
  L-Methionine => S-Adenosyl-L-methionine. Orthophosphate + Diphosphate + S-Adenosyl-L-methionine <=> ATP + L-Methionine + H2O (R00177, EC 2.5.1.6). Catalysed by S-adenosylmethionine synthetase: BWI17_09135.
  cis-beta-D-Glucosyl-2-hydroxycinnamate => cis-2-Hydroxycinnamate. cis-beta-D-Glucosyl-2-hydroxycinnamate + H2O <=> cis-2-Hydroxycinnamate + D-Glucose (R04998, EC 3.2.1.21). Catalysed by beta-glucosidase: BWI17_02660, BWI17_02665.
  3-Dehydroshikimate => 3,5-Dehydroshikimate. 3-Dehydroshikimate + NADP+ <=> 3,5-Dehydroshikimate + NADPH + H+ (R12885, EC 1.1.1.25). Catalysed by shikimate dehydrogenase: BWI17_06010.
